Pantothenate and CoA biosynthesis in unclassified Clostridiales 5 (metagenomic species pangenome msp_0761)
Subsystem of Gut microbiome atlas model msp_0761, a genome-scale metabolic model of unclassified Clostridiales 5 (metagenomic species pangenome msp_0761). It holds 9 reactions.
The model file names no subsystems; reactions are grouped by the subsystem or pathway that their identifiers have in BiGG, VMH, KEGG or MetaCyc, so a group may be only a fragment of its pathway.

1. ATP:pantothenate 4'-phosphotransferase, EC 2.7.1.33, 2.7.1.34
   ATP + Pantetheine → ADP + Phosphopantetheine  (cytosol)

2. ATP:pantetheine-4'-phosphate adenylyltransferase, EC 2.7.7.3
   ATP + Phosphopantetheine ⇌ PPi + Dephospho-CoA  (cytosol)

3. ATP:dephospho-CoA 3'-phosphotransferase, EC 2.7.1.24
   ATP + Dephospho-CoA → ADP + CoA  (cytosol)

4. Dephospho-CoA nucleotidohydrolase, EC 3.6.1.9
   H2O + Dephospho-CoA → AMP + Phosphopantetheine  (cytosol)

5. ATP:pantothenate 4'-phosphotransferase, EC 2.7.1.33
   ATP + N-Pantothenoylcysteine ⇌ ADP + (R)-4'-Phosphopantothenoyl-L-cysteine  (cytosol)

6. N-[(R)-4'-Phosphopantothenoyl]-L-cysteine carboxy-lyase, EC 4.1.1.36
   H+ + (R)-4'-Phosphopantothenoyl-L-cysteine → CO2 + Phosphopantetheine  (cytosol)

7. CoA:apo-[acyl-carrier-protein] pantetheinephosphotransferase, EC 2.7.8.7
   CoA + apo-ACP → Adenosine 3-5-bisphosphate + ACP  (cytosol)

8. ATP:pantothenate 4'-phosphotransferase, EC 2.7.1.33
   ATP + PAN → ADP + 4-phosphopantothenate  (cytosol)

9. phosphopantothenate-cysteine ligase, EC 6.3.2.5
   CTP + L-Cysteine + 4-phosphopantothenate → PPi + CMP + (R)-4'-Phosphopantothenoyl-L-cysteine  (cytosol)